Lipoprotein biosynthesis (diacylglyceryl transfer) in Allobogoriella caseilytica

Class: Protein modification. Proteins placed by automatic annotation (unreviewed entries).

Member: phosphatidylglycerol--prolipoprotein diacylglyceryl transferase (EC 2.5.1.145). Genes: lgt (EDD31_0004, A0A3N2B8T0)
  L-cysteinyl-[prolipoprotein] + a 1,2-diacyl-sn-glycero-3-phospho-(1'-sn-glycerol) = an S-1,2-diacyl-sn-glyceryl-L-cysteinyl-[prolipoprotein] + sn-glycerol 1-phosphate + H(+) [RHEA:56712]
